Riboflavin/FAD biosynthesis in Cryptobacterium curtum DSM 15641

Genome GCF_000023845.1 (Actinomycetota); 2 of 12 orthologous groups present.

- RibF1, FAD synthase (COG0196; EC 2.7.7.2): CCUR_RS03965 (WP_012803192.1, 309 aa)
- RibL, FAD synthase (COG0615; EC 2.7.7.2): CCUR_RS02885 (WP_012802988.1, 139 aa), CCUR_RS02925 (WP_012802996.1, 464 aa)
Not found in this genome: ribA (COG0807), gch3 (COG2429), ArfB (COG1402), RibD1 (COG0117), RibD2 (COG1985), RibB (COG0108), RibE (COG0054), RibC (COG0307), RibCA (COG1731), RifK (COG1339)
